Organism: Salmonella bongori serovar 66:z41:- str. SA19983605. Proteins placed by automatic annotation (unreviewed entries).

Other members. Genes: efp (LFZ56_19665, A0A248KDD8)

Pathway: polypeptide chain elongation (protein biosynthesis) in Salmonella bongori serovar 66:z41:- str. SA19983605.
